Heme O biosynthesis in Pedobacter terrae

Class: Porphyrin-containing compound metabolism. Proteins placed by automatic annotation (unreviewed entries).

Sub-pathway: heme O from protoheme
Step 1 of 1: heme o synthase (EC 2.5.1.141). Genes: ctaB (SAMN05421827_104252, A0A1G7SN59)
  heme b + (2E,6E)-farnesyl diphosphate + H2O = Fe(II)-heme o + diphosphate [RHEA:28070]
